One subsystem of Rhodotorula_sp_JG_1b (RamanLab/Metabolic-Modelling-of-the-ISS-Microbiome), a genome-scale metabolic model of Rhodotorula sp.: 8 reactions and 7 genes.
The model file names no subsystems; reactions are grouped by the subsystem or pathway that their identifiers have in BiGG, VMH, KEGG or MetaCyc, so a group may be only a fragment of its pathway.

1. adenosylhomocysteinase, EC 3.3.1.1
   S-Adenosyl-homocysteine + H2O => Adenosine + Homocysteine  (cytosol)
   Genes: RHOSPDRAFT_33388

2. methionine synthase, EC 2.1.1.13
   5-Methyltetrahydrofolate + Homocysteine => H+ + L-Methionine + Tetrahydrofolate  (cytosol)
   Genes: RHOSPDRAFT_29641

3. methionine adenosyltransferase, EC 2.5.1.6
   ATP + H2O + L-Methionine => S-Adenosyl-L-methionine + Phosphate + PPi  (cytosol)
   Genes: RHOSPDRAFT_36755

4. adenosylmethionine decarboxylase, EC 4.1.1.50
   S-Adenosyl-L-methionine + H+ => S-Adenosylmethioninamine + CO2  (cytosol)
   Genes: RHOSPDRAFT_28855

5. 5 methyltetrahydropteroyltriglutamate homocysteine S methyltransferase, EC 2.1.1.14
   Homocysteine + 5-Methyltetrahydropteroyltri-L-glutamate => Tetrahydropteroyltri-L-glutamate + L-Methionine  (cytosol)
   Genes: RHOSPDRAFT_29641

6. homoserine O trans acetylase, EC 2.3.1.31
   Acetyl-CoA + L-Homoserine <=> O-Acetyl-L-homoserine + CoA  (cytosol)
   Genes: RHOSPDRAFT_9375

7. metb1, EC 2.5.1.48
   O-Acetyl-L-homoserine + L-Cysteine => Acetate + Cystathionine + H+  (cytosol)
   Genes: RHOSPDRAFT_7583

8. cysteine synthase, EC 2.5.1.65, 2.5.1.47
   O-Acetyl-L-serine + H2S => Acetate + L-Cysteine + H+  (cytosol)
   Genes: RHOSPDRAFT_23220

Subsystem: Cysteine and methionine metabolism